# Bacterial chemotaxis - Neoundibacterium parvum
KEGG pathway upv02030
Organism: Neoundibacterium parvum (Prokaryotes > Bacteria > Betaproteobacteria > Neoundibacterium)
Genes are placed on KEGG's reference pathway by orthology. The organism may not use every step.
Class: Cellular Processes > Cell motility

Chemotaxis is the process by which cells sense chemical gradients in their environment and then move towards more favorable conditions. In chemotaxis, events at the receptors control autophosphorylation of the CheA histidine kinase, and the phosphohistidine is the substrate for the response regulator CheY, which catalyzes the transfer of the phosphoryl group to a conserved aspartate. The resulting CheY-P can interact with the switch mechanism in the motor. This interaction causes a change in behavior, such as in direction or speed of rotation of flagella.

Interactions and regulation (reference wiring, genes placed by orthology)
- Key: -> activation, -| inhibition, => induced expression, =| repressed expression, --- binding, -+- dissociation, ..> indirect effect, -/- lost interaction, ... state change.
- cheA/EJN92_00245 [cheA]/EJN92_11885 [cheA] -> cheY group (cheY, EJN92_00415 [cheY], EJN92_03240 [cheY], EJN92_08440 [cheY], EJN92_11895 [cheY], EJN92_11905 [cheY], EJN92_14755 [cheY]); EJN92_00385 [cheB]/EJN92_11860 [cheB]; EJN92_16455 [cheV] (phosphorylation)
- EJN92_00385 [cheB]/EJN92_11860 [cheB] -> EJN92_00400 [mcp] group (EJN92_00400 [mcp], EJN92_00630 [mcp], EJN92_00700 [mcp], EJN92_02025 [mcp], EJN92_02730 [mcp], EJN92_06455 [mcp], EJN92_06700 [mcp], EJN92_07765 [mcp], EJN92_08350 [mcp], EJN92_08485 [mcp], EJN92_09030 [mcp], EJN92_09265 [mcp], EJN92_11880 [mcp], EJN92_11900 [mcp], EJN92_12090 [mcp], EJN92_16020 [mcp], EJN92_17190 [mcp], EJN92_17255 [tsr]); EJN92_02040 [aer] (demethylation, inhibition)
- EJN92_02040 [aer] -> the complex of EJN92_00405 [cheW]/EJN92_11875 [cheW]/EJN92_17195 [cheW] + cheA/EJN92_00245 [cheA]/EJN92_11885 [cheA]
- EJN92_00400 [mcp] group -> the complex of EJN92_00405 [cheW]/EJN92_11875 [cheW]/EJN92_17195 [cheW] + cheA/EJN92_00245 [cheA]/EJN92_11885 [cheA]
- cheY group ..> the complex of fliN + fliM + fliG
- cheY group -+- EJN92_03245 [cheC]
- EJN92_03245 [cheC] --- cheD/EJN92_11865 [cheD]
- cheD/EJN92_11865 [cheD] -> EJN92_00400 [mcp] group; EJN92_02040 [aer]
- the complex of fliN + fliM + fliG ..> the complex of motA/EJN92_18185 [motA] + motB/motD
- EJN92_00395 [cheR]/EJN92_11870 [cheR] -> EJN92_00400 [mcp] group; EJN92_02040 [aer] (methylation, inhibition)
- EJN92_00240 [cheZ]/EJN92_08820 [cheZ] -| cheY group (dephosphorylation)
- fliN -| cheY group (dephosphorylation)
- D-Ribose -> EJN92_00800 [rbsB]/EJN92_10960 [rbsB]
- Serine -> EJN92_09030 [mcp]/EJN92_17255 [tsr]
- EJN92_09030 [mcp]/EJN92_17255 [tsr] -> the complex of EJN92_00405 [cheW]/EJN92_11875 [cheW]/EJN92_17195 [cheW] + cheA/EJN92_00245 [cheA]/EJN92_11885 [cheA]

Genes
- EJN92_00400: HAMP domain-containing protein [K03406]
- EJN92_00630: methyl-accepting chemotaxis protein [K03406]
- EJN92_00700: methyl-accepting chemotaxis protein [K03406]
- EJN92_02025: methyl-accepting chemotaxis protein [K03406]
- EJN92_02730: hypothetical protein [K03406]
- EJN92_06455: HAMP domain-containing protein [K03406]
- EJN92_06700: HAMP domain-containing protein [K03406]
- EJN92_07765: chemotaxis protein [K03406]
- EJN92_08350: hypothetical protein [K03406]
- EJN92_08485: methyl-accepting chemotaxis protein [K03406]
- EJN92_09030: HAMP domain-containing protein [K03406, K05874]
- EJN92_09265: HAMP domain-containing protein [K03406]
- EJN92_11880: HAMP domain-containing protein [K03406]
- EJN92_11900: hypothetical protein [K03406]
- EJN92_12090: hypothetical protein [K03406]
- EJN92_16020: methyl-accepting chemotaxis protein [K03406]
- EJN92_17190: PAS domain-containing protein [K03406]
- EJN92_17255: HAMP domain-containing protein [K05874]
- EJN92_02040: PAS domain-containing methyl-accepting chemotaxis protein [K03776]
- EJN92_00800: ribose ABC transporter substrate-binding protein [K10439]
- EJN92_10960: sugar ABC transporter substrate-binding protein [K10439]
- EJN92_00245: chemotaxis protein CheA [K03407; EC 2.7.13.3]
- cheA (EJN92_00410): chemotaxis protein CheA [K03407; EC 2.7.13.3]
- EJN92_11885: chemotaxis protein CheA [K03407; EC 2.7.13.3]
- EJN92_00405: chemotaxis protein CheW [K03408]
- EJN92_11875: chemotaxis protein CheW [K03408]
- EJN92_17195: chemotaxis protein CheW [K03408]
- cheY (EJN92_00380): chemotaxis protein CheY [K03413]
- EJN92_00415: response regulator [K03413]
- EJN92_03240: response regulator [K03413]
- EJN92_08440: response regulator [K03413]
- EJN92_11895: response regulator [K03413]
- EJN92_11905: response regulator transcription factor [K03413]
- EJN92_14755: response regulator [K03413]
- EJN92_03245: chemotaxis protein CheC [K03410]
- EJN92_00240: protein phosphatase CheZ [K03414]
- EJN92_08820: protein phosphatase CheZ [K03414]
- EJN92_00385: chemotaxis response regulator protein-glutamate methylesterase [K03412; EC 3.1.1.61, 3.5.1.44]
- EJN92_11860: chemotaxis response regulator protein-glutamate methylesterase [K03412; EC 3.1.1.61, 3.5.1.44]
- EJN92_16455: chemotaxis signal transduction protein CheV [K03415]
- cheD (EJN92_00390): chemoreceptor glutamine deamidase CheD [K03411; EC 3.5.1.44]
- EJN92_11865: chemotaxis protein CheD [K03411; EC 3.5.1.44]
- EJN92_00395: chemotaxis protein CheR [K00575; EC 2.1.1.80]
- EJN92_11870: SAM-dependent methyltransferase [K00575; EC 2.1.1.80]
- fliG (EJN92_18985): flagellar motor switch protein FliG [K02410]
- fliM (EJN92_18955): flagellar motor switch protein FliM [K02416]
- fliN (EJN92_18950): flagellar motor switch protein FliN [K02417]
- motA (EJN92_00430): flagellar motor stator protein MotA [K02556]
- EJN92_18185: flagellar motor protein [K02556]
- motB (EJN92_00425): motility protein MotB [K02557]
- motD (EJN92_18190): flagellar motor protein MotD [K02557]
